One subsystem of EMBL GEMs Nocardioides alpinus CGMCC 1 10697, a genome-scale metabolic model of Nocardioides alpinus CGMCC 1 10697: 14 reactions and 21 genes.
The model file names no subsystems; reactions are grouped by the subsystem or pathway that their identifiers have in BiGG, VMH, KEGG or MetaCyc, so a group may be only a fragment of its pathway.

- L-Aspartate + ATP ⇌ 4-Phospho-L-aspartate + ADP in the cytosol. Aspartate kinase (EC 2.7.2.4), encoded by WP_091202051.1.
- L-Aspartate 4-semialdehyde + NADP+ + Phosphate ⇌ 4-Phospho-L-aspartate + H+ + NADPH in the cytosol. Aspartate-semialdehyde dehydrogenase (EC 1.2.1.11), encoded by WP_091202205.1.
- L-Allo-threonine + NADP+ ⇌ L-2-Amino-3-oxobutanoate + H+ + NADPH in the cytosol. L-allo-threonine dehydrogenase (EC 1.1.1.381), encoded by WP_091198506.1.
- L-Homoserine + NADP+ ⇌ L-Aspartate 4-semialdehyde + H+ + NADPH in the cytosol. Homoserine dehydrogenase (NADPH) (EC 1.1.1.3), encoded by WP_091197409.1.
- L-Aspartate 4-semialdehyde + Pyruvate → 2,3-Dihydrodipicolinate + H+ + 2 H2O in the cytosol. Dihydrodipicolinate synthase, encoded by WP_091199901.1 or WP_091200553.1.
- 2,3-Dihydrodipicolinate + H+ + NADPH → NADP+ + 2,3,4,5-Tetrahydrodipicolinate in the cytosol. Dihydrodipicolinate reductase (NADPH) (EC 1.3.1.26), encoded by WP_091196858.1.
- H2O + Succinyl-CoA + 2,3,4,5-Tetrahydrodipicolinate → CoA + N-Succinyl-2-L-amino-6-oxoheptanedioate in the cytosol. Tetrahydrodipicolinate succinylase (EC 2.3.1.117), encoded by WP_091193071.1 or WP_091195418.1.
- 2-Oxoglutarate + N-Succinyl-LL-2,6-diaminoheptanedioate ⇌ L-Glutamate + N-Succinyl-2-L-amino-6-oxoheptanedioate in the cytosol. Succinyldiaminopimelate transaminase (EC 2.6.1.17), encoded by WP_091193073.1 or WP_091195471.1.
- ATP + L-Homoserine → ADP + H+ + O-Phospho-L-homoserine in the cytosol. Homoserine kinase (EC 2.7.1.39), encoded by WP_091197402.1.
- H2O + O-Phospho-L-homoserine → Phosphate + L-Threonine in the cytosol. Threonine synthase (EC 4.2.3.1), encoded by WP_091197406.1 or WP_091198440.1.
- H2O + N-Succinyl-LL-2,6-diaminoheptanedioate → LL-2,6-Diaminoheptanedioate + Succinate in the cytosol. Succinyl-diaminopimelate desuccinylase (EC 3.5.1.18), encoded by WP_091194553.1 or WP_091195251.1 or WP_091199285.1.
- LL-2,6-Diaminoheptanedioate ⇌ Meso-2,6-Diaminoheptanedioate in the cytosol. Diaminopimelate epimerase (EC 5.1.1.7), encoded by WP_091193945.1.
- Meso-2,6-Diaminoheptanedioate + H+ → CO2 + L-Lysine in the cytosol. Diaminopimelate decarboxylase (EC 4.1.1.20), encoded by WP_091195354.1 or WP_091197411.1.
- H+ + L-Lysine → 1,5-Diaminopentane + CO2 in the cytosol. Lysine decarboxylase (EC 4.1.1.18), encoded by WP_091199292.1.

Genes: WP_091202205.1, WP_091202051.1, WP_091198506.1, WP_091195354.1, WP_091197411.1, WP_091193945.1, WP_091196858.1, WP_091199901.1, WP_091200553.1, WP_091197409.1, WP_091197402.1, WP_091199292.1, WP_091194553.1, WP_091195251.1, WP_091199285.1, WP_091193073.1, WP_091195471.1, WP_091193071.1, WP_091195418.1, WP_091197406.1, WP_091198440.1

Subsystem: Threonine and Lysine Metabolism